AMP biosynthesis via salvage pathway in Penicillium italicum

Class: Purine metabolism. Proteins placed by automatic annotation (unreviewed entries).

Sub-pathway: AMP from adenine
Step 1 of 1: adenine phosphoribosyltransferase (EC 2.4.2.7). Genes: PITC_023710 (A0A0A2LB18)
  AMP + diphosphate = 5-phospho-alpha-D-ribose 1-diphosphate + adenine [RHEA:16609]

Sub-pathway: AMP from adenosine
Step 1 of 1: adenosine kinase (EC 2.7.1.20). Genes: PITC_052350 (A0A0A2KNW3)
  adenosine + ATP = AMP + ADP + H(+) [RHEA:20824]
